Heme biosynthesis in Parolsenella catena JCM 31932

Genome GCF_003966955.1 (Actinomycetota); 3 of 14 orthologous groups present.

- GlnS, Glutamyl-tRNA synthetase (COG0008; EC 6.1.1.17): Pcatena_RS00530 (WP_126420674.1, 339 aa), Pcatena_RS04480 (WP_126422007.1, 495 aa)
  tRNA(Glu) + L-glutamate + ATP = L-glutamyl-tRNA(Glu) + AMP + diphosphate
- HemN, Coproporphyrinogen III oxidase, SAM-dependent (COG0635; EC 1.3.98.3): Pcatena_RS03770 (WP_126421751.1, 402 aa)
  coproporphyrinogen III + 2 S-adenosyl-L-methionine = protoporphyrinogen IX + 2 5'-deoxyadenosine + 2 L-methionine + 2 CO2
- FldA, Protoporphyrinogen IX dehydrogenase (menaquionone) (COG0716; EC 1.3.5.3): Pcatena_RS01625 (WP_126421038.1, 139 aa), Pcatena_RS06050 (WP_126422563.1, 175 aa)
  protoporphyrinogen IX + 3 a quinone = protoporphyrin IX + 3 a quinol
Not found in this genome: HemA (COG0373), HemL (COG0001), HemB (COG0113), HemC (COG0181), HemD (COG1587), HemE (COG0407), HemF (COG0408), HemY (COG1232), HemJ (COG1981), HemH (COG0276), CysG2 (COG1648)
